Organism: Pyrobaculum oguniense TE7. Proteins placed by automatic annotation (unreviewed entries).

Member: thymidylate synthase (FAD) (EC 2.1.1.148). Genes: thyX (Pogu_1633, H6QAN4)
  dUMP + (6R)-5,10-methylene-5,6,7,8-tetrahydrofolate + NADPH + H(+) = dTMP + (6S)-5,6,7,8-tetrahydrofolate + NADP(+) [RHEA:29043]

Pathway: dTTP biosynthesis (pyrimidine metabolism) in Pyrobaculum oguniense TE7.
